AGORA2 Corynebacterium glucuronolyticum ATCC 51866: Propanoate metabolism
Organism: Corynebacterium glucuronolyticum ATCC 51866
12 reactions and 25 genes.

- 2-Hydroxybutyrate + NAD+ ⇌ 2-Oxobutanoate + H+ + NADH in the cytosol. 2-Hydroxybutyrate:NAD+ Oxidoreductase (EC 1.1.1.27), encoded by HMPREF0293_RS06590 or HMPREF0293_RS02810 or WP_005393625.1.
- 2-Oxobutanoate + CoA → Formate + Propanoyl-CoA in the cytosol. 2-Oxobutanoate formate lyase (EC 2.3.1.54), encoded by HMPREF0293_RS03675 or HMPREF0293_RS03680.
- choloyl-CoA(4-) + Propanoyl-CoA ⇌ 3alpha,7alpha,12alpha-trihydroxy-24-oxo-5beta-cholestan-26-oyl-CoA(4-) + CoA in the cytosol. Propanoyl-CoA:acetyl-CoA C-acyltransferase, encoded by WP_005394027.1.
- phosphate + Propanoyl-CoA → CoA + Propanoyl phosphate in the cytosol. Phosphate acetyltransferase (EC 2.3.1.8), encoded by HMPREF0293_RS02470 or WP_005393530.1.
- ADP + Propanoyl phosphate ⇌ ATP + Propionate in the cytosol. Propionate kinase (EC 2.7.2.1), encoded by HMPREF0293_RS02475 or WP_005393532.1.
- (S)-methylmalonyl-CoA(5-) + Pyruvate ⇌ Oxaloacetate + Propanoyl-CoA in the cytosol. S 2 Methyl 3 oxopropanoyl CoA pyruvate carboxyltransferase, encoded by WP_005390952.1 or HMPREF0293_RS00015.
- Malonyl-CoA + Pyruvate ⇌ Acetyl-CoA + Oxaloacetate in the cytosol. Malonyl CoA pyruvate carboxytransferase, encoded by HMPREF0293_RS00015 or WP_005390952.1.
- Acetoacetate + ATP + CoA → Acetoacetyl-CoA + AMP + Diphosphate in the cytosol. Acetoacetyl Coenzyme A:Acetate Coa-Transferase (EC 6.2.1.16), encoded by unknown gene and (HMPREF0293_RS05310 or WP_005390693.1 or HMPREF0293_RS06595 or WP_005395999.1 or HMPREF0293_RS08835).
- ATP + H+ + Isobutyrate, 2-Methylpropanoate ⇌ 2-Methylpropanoyl phosphate + ADP in the cytosol. ATP:branched-chain-fatty-acid 1-phosphotransferase, encoded by WP_005390887.1.
- Succinyl-CoA ⇌ (R)-methylmalonyl-CoA(5-) in the cytosol. Methylmalonyl-CoA mutase (EC 5.4.99.2), encoded by WP_005393966.1 or HMPREF0293_RS03960 or WP_005390050.1.
- (R)-methylmalonyl-CoA(5-) ⇌ (S)-methylmalonyl-CoA(5-) in the cytosol. methylmalonyl-CoA epimerase (EC 5.1.99.1), encoded by WP_005396033.1 or HMPREF0293_RS11420.
- CoA + 3-oxopropanoate + NADP+ ⇌ H+ + Malonyl-CoA + NADPH in the cytosol. 3-Oxopropanoate:NADP+ oxidoreductase (decarboxylating, CoA-acetylating), encoded by HMPREF0293_RS12220 or WP_005396259.1.

Genes: HMPREF0293_RS06590, HMPREF0293_RS02810, WP_005393625.1, HMPREF0293_RS05310, WP_005390693.1, HMPREF0293_RS06595, WP_005395999.1, HMPREF0293_RS08835, WP_005390887.1, HMPREF0293_RS00015, WP_005390952.1, WP_005396033.1, HMPREF0293_RS11420, WP_005393966.1, HMPREF0293_RS03960, WP_005390050.1, HMPREF0293_RS12220, WP_005396259.1, HMPREF0293_RS03675, HMPREF0293_RS03680, HMPREF0293_RS02475, WP_005393532.1, WP_005394027.1, HMPREF0293_RS02470, WP_005393530.1